Transport, Outer Membrane Porin in Nitrosococcus watsonii C 113
Subsystem of EMBL GEMs Nitrosococcus watsonii C 113, a genome-scale metabolic model of Nitrosococcus watsonii C 113. It holds 54 reactions and 3 genes.
The model file names no subsystems; reactions are grouped by the subsystem or pathway that their identifiers have in BiGG, VMH, KEGG or MetaCyc, so a group may be only a fragment of its pathway.

reaction | equation | compartment | EC | gene rule | PMID
LalaDgluMdap (tripeptide) transport via diffusion (extracellular to periplasm) | L-alanine-D-glutamate-meso-2,6-diaminoheptanedioate [extracellular space] <-> L-alanine-D-glutamate-meso-2,6-diaminoheptanedioate [periplasm] | several | - | - | -
Acetate transport via diffusion (extracellular to periplasm) | Acetate [extracellular space] <-> Acetate [periplasm] | several | - | WP_013219225.1 or WP_013219663.1 | -
Butyrate transport via diffusion (extracellular to periplasm) | Butyrate (n-C4:0) [extracellular space] <-> Butyrate (n-C4:0) [periplasm] | several | - | WP_013219225.1 or WP_013219663.1 | -
Calcium (Ca+2) transport via diffusion (extracellular to periplasm) | Calcium [extracellular space] <-> Calcium [periplasm] | several | 3.6.3.8 | WP_013219225.1 or WP_013219663.1 | -
Cadmium (Cd+2) transport via diffusion (extracellular to periplasm) | Cadmium [extracellular space] <-> Cadmium [periplasm] | several | - | WP_013219225.1 or WP_013219663.1 | -
L-Cysteinylglycine transport via diffusion (extracellular to periplasm) | Cys-Gly [extracellular space] <-> Cys-Gly [periplasm] | several | - | - | -
Chloride (Cl-1) transport via diffusion (extracellular to periplasm) | Chloride [extracellular space] <-> Chloride [periplasm] | several | - | WP_013219225.1 or WP_013219663.1 | -
CO2 transport via diffusion (extracellular to periplasm) | CO2 [extracellular space] <-> CO2 [periplasm] | several | - | WP_013219225.1 or WP_013219663.1 | -
Cobalt (Co+2) transport via diffusion (extracellular to periplasm) | Co2+ [extracellular space] <-> Co2+ [periplasm] | several | - | WP_013219225.1 or WP_013219663.1 | -
L-carnitine transport via diffusion (extracellular to periplasm) | L-Carnitine [extracellular space] <-> L-Carnitine [periplasm] | several | - | - | -
Copper (Cu+2) transport via diffusion (extracellular to periplasm) | Cu2+ [extracellular space] <-> Cu2+ [periplasm] | several | - | WP_013219225.1 or WP_013219663.1 | -
Copper (Cu+1) transport via diffusion (extracellular to periplasm) | Cu+ [extracellular space] <-> Cu+ [periplasm] | several | - | WP_013219225.1 or WP_013219663.1 | -
Ethanol transport via diffusion (extracellular to periplasm) | Ethanol [extracellular space] <-> Ethanol [periplasm] | several | - | WP_013219225.1 or WP_013219663.1 | -
Iron (II) transport via diffusion (extracellular to periplasm) | Fe2+ [extracellular space] <-> Fe2+ [periplasm] | several | - | WP_013219225.1 or WP_013219663.1 | -
Iron (III) transport via diffusion (extracellular to periplasm) | Fe3+ [extracellular space] <-> Fe3+ [periplasm] | several | - | WP_013219225.1 or WP_013219663.1 | -
Formate transport via diffusion (extracellular to periplasm) | Formate [extracellular space] <-> Formate [periplasm] | several | - | WP_013219225.1 or WP_013219663.1 | -
Glycero-3-phosphoethanolamine transport via diffusion (extracellular to periplasm) | Sn-Glycero-3-phosphoethanolamine [extracellular space] <-> Sn-Glycero-3-phosphoethanolamine [periplasm] | several | - | - | -
D-gluconate transport via diffusion (extracellular to periplasm) | D-Gluconate [extracellular space] <-> D-Gluconate [periplasm] | several | - | - | -
Glucose transport via diffusion (extracellular to periplasm) | D-Glucose [extracellular space] <-> D-Glucose [periplasm] | several | - | - | -
D-glucuronat transport via diffusion (extracellular to periplasm) | D-Glucuronate [extracellular space] <-> D-Glucuronate [periplasm] | several | - | WP_013219225.1 or WP_013219663.1 | -
Glycine betaine transport via diffusion (extracellular to periplasm) | Glycine betaine [extracellular space] <-> Glycine betaine [periplasm] | several | - | - | -
Glycerol-3-phosphate transport via diffusion (extracellular to periplasm) | Glycerol 3-phosphate [extracellular space] <-> Glycerol 3-phosphate [periplasm] | several | - | - | -
Glycerol transport via diffusion (extracellular to periplasm) | Glycerol [extracellular space] <-> Glycerol [periplasm] | several | - | WP_013219225.1 or WP_013219663.1 | -
Glutathione transport via diffusion (extracellular to periplasm) | Reduced glutathione [extracellular space] <-> Reduced glutathione [periplasm] | several | - | - | -
H2O transport via diffusion (extracellular to periplasm) | H2O [extracellular space] <-> H2O [periplasm] | several | - | WP_013219225.1 or WP_013219663.1 (can also be spontaneous) | -
H2s transport via diffusion (extracellular to periplasm) | Hydrogen sulfide [extracellular space] <-> Hydrogen sulfide [periplasm] | several | - | - | -
Hydrogen transport via diffusion (extracellular to periplasm) | H2 [extracellular space] <-> H2 [periplasm] | several | - | WP_013219225.1 or WP_013219663.1 | -
Proton transport via diffusion (extracellular to periplasm) | H+ [extracellular space] <-> H+ [periplasm] | several | - | WP_013219225.1 or WP_013219663.1 | -
Hypoxanthine transport via diffusion (extracellular to periplasm) | Hypoxanthine [extracellular space] <-> Hypoxanthine [periplasm] | several | - | WP_013219225.1 or WP_013219663.1 | -
L-isoleucine transport via diffusion (extracellular to periplasm) | L-Isoleucine [extracellular space] <-> L-Isoleucine [periplasm] | several | - | WP_013219225.1 or WP_013219663.1 | -
Potassium transport via diffusion (extracellular to periplasm) | Potassium [extracellular space] <-> Potassium [periplasm] | several | - | WP_013219225.1 or WP_013219663.1 | -
L-leucine transport via diffusion (extracellular to periplasm) | L-Leucine [extracellular space] <-> L-Leucine [periplasm] | several | - | WP_013219225.1 or WP_013219663.1 | -
Methanol transport via diffusion (extracellular to periplasm) | Methanol [extracellular space] <-> Methanol [periplasm] | several | - | WP_013219225.1 or WP_013219663.1 | -
Magnesium (Mg+2) transport via diffusion (extracellular to periplasm) | Magnesium [extracellular space] <-> Magnesium [periplasm] | several | - | WP_013219225.1 or WP_013219663.1 | -
Manganese (Mn+2) transport via diffusion (extracellular to periplasm) | Mn2+ [extracellular space] <-> Mn2+ [periplasm] | several | - | WP_013219225.1 or WP_013219663.1 | -
Nitrious oxide transport via diffusion (extracellular to periplasm) | Nitrous oxide [extracellular space] <-> Nitrous oxide [periplasm] | several | - | - | -
Sodium transport via diffusion (extracellular to periplasm) | Sodium [extracellular space] <-> Sodium [periplasm] | several | - | WP_013219225.1 or WP_013219663.1 | -
Ammonia transport via diffusion (extracellular to periplasm) | Ammonium [extracellular space] <-> Ammonium [periplasm] | several | - | WP_013219225.1 or WP_013219663.1 (can also be spontaneous) | -
Nickel transport via diffusion (extracellular to periplasm) | Nickel [extracellular space] <-> Nickel [periplasm] | several | - | WP_013219225.1 or WP_013219663.1 | -
Nitrite transport via diffusion (extracellular to periplasm) | Nitrite [extracellular space] <-> Nitrite [periplasm] | several | - | WP_013219225.1 or WP_013219663.1 | -
Nitrate transport via diffusion (extracellular to periplasm) | Nitrate [extracellular space] <-> Nitrate [periplasm] | several | - | WP_013219225.1 or WP_013219663.1 | -
Nitric oxide transport via diffusion (extracellular to periplasm) | Nitric oxide [extracellular space] <-> Nitric oxide [periplasm] | several | - | - | -
Phosphate transport via diffusion (extracellular to periplasm) | Phosphate [extracellular space] <-> Phosphate [periplasm] | several | - | WP_013219225.1 or WP_013219663.1 | -
Propionate transport via diffusion | Propionate (n-C3:0) [extracellular space] <-> Propionate (n-C3:0) [periplasm] | several | - | WP_013219225.1 or WP_013219663.1 | -
3-phenylpropionate transport via diffusion (extracellular to periplasm) | Phenylpropanoate [extracellular space] <-> Phenylpropanoate [periplasm] | several | - | - | -
L-Prolinylglycine transport via diffusion (extracellular to periplasm) | L-Prolinylglycine [extracellular space] <-> L-Prolinylglycine [periplasm] | several | - | - | -
Pyruvate transport via diffusion (extracellular to periplasm) | Pyruvate [extracellular space] <-> Pyruvate [periplasm] | several | - | WP_013219225.1 or WP_013219663.1 | -
Sulfite transport via diffusion (extracellular to periplasm) | Sulfite [extracellular space] <-> Sulfite [periplasm] | several | - | WP_013219225.1 or WP_013219663.1 | -
Sulfate transport via diffusion (extracellular to periplasm) | Sulfate [extracellular space] <-> Sulfate [periplasm] | several | - | WP_013219225.1 or WP_013219663.1 | -
Taurine transport via diffusion (extracellular to periplasm) | Taurine [extracellular space] <-> Taurine [periplasm] | several | - | WP_013219225.1 or WP_013219663.1 | -
Thiosulfate transport via diffusion (extracellular to periplasm) | Thiosulfate [extracellular space] <-> Thiosulfate [periplasm] | several | - | WP_013219225.1 or WP_013219663.1 | -
Urea transport via diffusion (extracellular to periplasm) | Urea [extracellular space] <-> Urea [periplasm] | several | - | WP_013219288.1 | -
L-valine transport via diffusion (extracellular to periplasm) | L-Valine [extracellular space] <-> L-Valine [periplasm] | several | - | WP_013219225.1 or WP_013219663.1 | -
Zinc (Zn+2) transport via diffusion (extracellular to periplasm) | Zinc [extracellular space] <-> Zinc [periplasm] | several | - | WP_013219225.1 or WP_013219663.1 | -

Genes: WP_013219225.1, WP_013219663.1, WP_013219288.1